Organism: Oryza sativa Kitaake
Source: MapMan bin assignment (PLAZA 5.0)

Genes assigned to this bin (1):
- OsKitaake05g152400

MapMan bin: Protein translocation > chloroplast > inner envelope Sec2 post-import insertion system > component SecY2
Identifier: 23.1.4.2
Parent bin: Protein translocation > chloroplast > inner envelope Sec2 post-import insertion system
